# Solute transport > primary active transport > ABC superfamily > ABC2 family

Organism: Salvia bowleyana
Source: MapMan bin assignment (PLAZA 5.0)

Solute transport > primary active transport > ABC superfamily > ABC2 family > subfamily ABCA transporter (6):
- SalBow5G2891
- SalBow5G0539
- SalBow6G6580
- SalBow5G0863
- SalBow5G3505
- SalBow6G0358

Solute transport > primary active transport > ABC superfamily > ABC2 family > subfamily ABCG transporter (44):
SalBow5G5233, SalBow4G3114, SalBow4G3271, SalBow1G5849, SalBow5G1419, SalBow7G3010, SalBow4G2714, SalBow4G1785, SalBow3G0352, SalBow5G0087, SalBow2G2553, SalBow3G4292, SalBow2G1054, SalBow6G7100, SalBow2G0552, SalBow3G1286, SalBow5G3884, SalBow4G2663, SalBow6G0711, SalBow5G2294, SalBow4G0196, SalBow3G2276, SalBow7G4269, SalBow8G3372, SalBow8G3343,
SalBow3G3896, SalBow6G4985, SalBow8G3471, SalBow8G4079, SalBow8G0632, SalBow4G1055, SalBow4G1369, SalBow1G8181, SalBow3G0202, SalBow7G0242, SalBow8G1312, SalBow6G2913, SalBow7G3600, SalBow6G4899, SalBow8G4161, SalBow2G1920, SalBow3G2777, SalBow8G2249, SalBow2G2462

Identifier: 24.1.3.2
Parent bin: Solute transport > primary active transport > ABC superfamily
Child terms with annotated genes: Solute transport > primary active transport > ABC superfamily > ABC2 family > subfamily ABCA transporter (6); Solute transport > primary active transport > ABC superfamily > ABC2 family > subfamily ABCG transporter (44)
